# Butanoate metabolism - Conchiformibius kuhniae
KEGG pathway ckh00650
Organism: Conchiformibius kuhniae (Prokaryotes > Bacteria > Betaproteobacteria > Conchiformibius)
Genes are placed on KEGG's reference pathway by orthology. The organism may not use every step.
Class: Metabolism > Carbohydrate metabolism

[Reactions]
* Acetyl-CoA <=> Acetoacetyl-CoA. 2 Acetyl-CoA <=> CoA + Acetoacetyl-CoA (R00238, EC 2.3.1.9). Catalysed by acetyl-CoA C-acetyltransferase: LVJ77_02075.
* Acetoacetate <=> Acetoacetyl-CoA. Succinyl-CoA + Acetoacetate <=> Succinate + Acetoacetyl-CoA (R00410, EC 2.8.3.5). Catalysed by 3-oxoacid CoA-transferase subunit B: LVJ77_02085.
* Succinate <=> Fumarate. Quinone + Succinate <=> Hydroquinone + Fumarate (R02164, EC 1.3.5.1). Catalysed by succinate dehydrogenase cytochrome b subunit: sdhC (LVJ77_02175); succinate dehydrogenase membrane anchor subunit: sdhD (LVJ77_02170).
* Pyruvate => (S)-2-Acetolactate. (S)-2-Acetolactate + CO2 <=> 2 Pyruvate (R00226, EC 2.2.1.6). Catalysed by acetolactate synthase I/III small subunit: ilvN (LVJ77_00970).
